# Chi3l1
Organism: Rattus norvegicus (translated from human by orthology)
Modification: phosphorylation
Evidence: text mining, prediction, high-throughput screens or automatic expansion of pathway diagrams; not curated as such by hand; the effect may be indirect

Proteins and sites reported downstream:
Ctnnb1: Ser552 [REACH; PMID 30165890]; Ser675 [REACH; PMID 30165890]